Organism: Oceanicola granulosus HTCC2516. Proteins placed by automatic annotation (unreviewed entries).

Other members. Genes: acpP (OG2516_02199, Q2CHT4)

Pathway: KDO(2)-lipid A biosynthesis (glycolipid biosynthesis) in Oceanicola granulosus HTCC2516.
